MapMan bin: RNA biosynthesis > RNA polymerase II-dependent transcription > transcription co-activation > MEDIATOR complex > middle module
Species: Digitaria exilis
Database: MapMan bin assignment (PLAZA 5.0)
Identifier: 15.3.4.4.2
Parent bin: RNA biosynthesis > RNA polymerase II-dependent transcription > transcription co-activation > MEDIATOR complex
Child terms with annotated genes: RNA biosynthesis > RNA polymerase II-dependent transcription > transcription co-activation > MEDIATOR complex > middle module > component MED7 (4); RNA biosynthesis > RNA polymerase II-dependent transcription > transcription co-activation > MEDIATOR complex > middle module > component MED9 (1); RNA biosynthesis > RNA polymerase II-dependent transcription > transcription co-activation > MEDIATOR complex > middle module > component MED10 (2); RNA biosynthesis > RNA polymerase II-dependent transcription > transcription co-activation > MEDIATOR complex > middle module > component MED21 (2); RNA biosynthesis > RNA polymerase II-dependent transcription > transcription co-activation > MEDIATOR complex > middle module > component MED31 (4)

RNA biosynthesis > RNA polymerase II-dependent transcription > transcription co-activation > MEDIATOR complex > middle module > component MED7 (4):
DexiUA01G0018370, Dexi1A01G0018950, Dexi7B01G0022500, Dexi1B01G0017560

RNA biosynthesis > RNA polymerase II-dependent transcription > transcription co-activation > MEDIATOR complex > middle module > component MED9 (1):
Dexi9B01G0006580

RNA biosynthesis > RNA polymerase II-dependent transcription > transcription co-activation > MEDIATOR complex > middle module > component MED10 (2):
- Dexi2A01G0023990
- Dexi2B01G0022640

RNA biosynthesis > RNA polymerase II-dependent transcription > transcription co-activation > MEDIATOR complex > middle module > component MED21 (2):
- Dexi6B01G0002810
- Dexi6A01G0002890

RNA biosynthesis > RNA polymerase II-dependent transcription > transcription co-activation > MEDIATOR complex > middle module > component MED31 (4):
Dexi9A01G0028730 Dexi9B01G0027610 Dexi4B01G0015420 Dexi4A01G0015500
